L-asparagine biosynthesis in Faecalicatena contorta

Class: Amino-acid biosynthesis. Proteins placed by automatic annotation (unreviewed entries).

Sub-pathway: L-asparagine from L-aspartate (ammonia route)
Step 1 of 1: aspartate--ammonia ligase (EC 6.3.1.1). Genes: asnA (SAMN05216529_103352, A0A316A0J0)
  L-aspartate + NH4(+) + ATP = L-asparagine + AMP + diphosphate + H(+) [RHEA:11372]
